Organism: Candidatus Sulfobium mesophilum. Proteins placed by automatic annotation (unreviewed entries).

Sub-pathway: CoA from (R)-pantothenate
Step 1 of 5: pantothenate kinase (EC 2.7.1.33). Genes: coaX (NBG4_550011, A0A2U3QJC5)
  (R)-pantothenate + ATP = (R)-4'-phosphopantothenate + ADP + H(+) [RHEA:16373]
Step 3 of 5: phosphopantothenoylcysteine decarboxylase (EC 4.1.1.36); phosphopantothenate--cysteine ligase (CTP) (EC 6.3.2.5). Genes: dfp (NBG4_970009, A0A2U3QLB1)
  N-[(R)-4-phosphopantothenoyl]-L-cysteine + H(+) = (R)-4'-phosphopantetheine + CO2 [RHEA:16793]
  (R)-4'-phosphopantothenate + L-cysteine + CTP = N-[(R)-4-phosphopantothenoyl]-L-cysteine + CMP + diphosphate + H(+) [RHEA:19397]

Pathway: coenzyme A biosynthesis (cofactor biosynthesis) in Candidatus Sulfobium mesophilum.
